Pathway: Carbapenem biosynthesis - Agrobacterium rubi
KEGG pathway arui00332
Organism: Agrobacterium rubi (Prokaryotes > Bacteria > Alphaproteobacteria > Agrobacterium)
Projected from a reference pathway through KEGG orthologs, so not all of it need apply to this organism.
Class: Metabolism > Biosynthesis of other secondary metabolites

[Reactions]
  L-Glutamate => L-Glutamyl 5-phosphate. ATP + L-Glutamate <=> ADP + L-Glutamyl 5-phosphate (R00239, EC 2.7.2.11). Catalysed by glutamate 5-kinase: G6M88_06800.
  L-Glutamyl 5-phosphate => L-Glutamate 5-semialdehyde. L-Glutamate 5-semialdehyde + Orthophosphate + NADP+ <=> L-Glutamyl 5-phosphate + NADPH + H+ (R03313, EC 1.2.1.41). Catalysed by glutamate-5-semialdehyde dehydrogenase: G6M88_06805.
